D-glucarate degradation in Bhargavaea cecembensis DSE10

Class: Carbohydrate acid metabolism. Proteins placed by automatic annotation (unreviewed entries).

Sub-pathway: 2,5-dioxopentanoate from D-glucarate
Step 1 of 2: glucarate dehydratase (EC 4.2.1.40). Genes: gudD (C772_01129, M7NEK6)
  D-glucarate = 5-dehydro-4-deoxy-D-glucarate + H2O [RHEA:14573]
Step 2 of 2: 5-dehydro-4-deoxyglucarate dehydratase (EC 4.2.1.41). Genes: dapA_3 (C772_01132, M7NIL6)
  5-dehydro-4-deoxy-D-glucarate + H(+) = 2,5-dioxopentanoate + CO2 + H2O [RHEA:24608]
